Organism: Actinoplanes philippinensis. Proteins placed by automatic annotation (unreviewed entries).

Member: glutathione gamma-glutamate hydrolase (EC 3.4.19.13); gamma-glutamyltransferase (EC 2.3.2.2). Genes: SAMN05421541_105226 (A0A1I2FA63)
  glutathione + H2O = L-cysteinylglycine + L-glutamate [RHEA:28807]
  an N-terminal (5-L-glutamyl)-[peptide] + an alpha-amino acid = 5-L-glutamyl amino acid + an N-terminal L-alpha-aminoacyl-[peptide] [RHEA:23904]
  an S-substituted glutathione + H2O = an S-substituted L-cysteinylglycine + L-glutamate [RHEA:59468]

Pathway: glutathione metabolism (sulfur metabolism) in Actinoplanes philippinensis.
